Organism: Oryza sativa ssp. indica
Source: MapMan bin assignment (PLAZA 5.0)

Genes assigned to this bin (1):
- OsR498G0102789400.01

MapMan bin: Coenzyme metabolism > prenylquinone biosynthesis > ubiquinone biosynthesis > C-methyltransferase (COQ5)
Identifier: 7.8.3.3
Parent bin: Coenzyme metabolism > prenylquinone biosynthesis > ubiquinone biosynthesis
